Organism: [Haemophilus] ducreyi 35000HP. Proteins placed by automatic annotation (unreviewed entries).

Member: ribonucleoside-diphosphate reductase (EC 1.17.4.1). Genes: nrdA (HD_1731, Q7VKY0)
  a 2'-deoxyribonucleoside 5'-diphosphate + [thioredoxin]-disulfide + H2O = a ribonucleoside 5'-diphosphate + [thioredoxin]-dithiol [RHEA:23252]
Other members. Genes: nrdB (HD_1732, Q7VKX9)

Pathway: DNA replication (genetic information processing) in [Haemophilus] ducreyi 35000HP.
